FMN biosynthesis in Pseudomethylobacillus aquaticus

Class: Cofactor biosynthesis. Proteins placed by automatic annotation (unreviewed entries).

Sub-pathway: FMN from riboflavin (ATP route)
Step 1 of 1: riboflavin kinase (EC 2.7.1.26); FAD synthase (EC 2.7.7.2). Genes: ED236_05780 (A0A3N0V3M4)
  riboflavin + ATP = FMN + ADP + H(+) [RHEA:14357]
  FMN + ATP + H(+) = FAD + diphosphate [RHEA:17237]
